AGORA2 Bifidobacterium adolescentis ERR1022366: Inositol phosphate metabolism
Organism: Bifidobacterium adolescentis ERR1022366
4 reactions and 2 genes.

1. Myo-inositol-1-phosphate isomerase (MI1PI), EC 5.5.1.4
   1D-myo-inositol 1-phosphate(2-) <=> D-Glucose 6-phosphate  (cytosol)
   Genes: ERR1022366.contigs.RAST.CDS.979
   MetaNetX MNXR69445

2. Myo-Inositol 1-Phosphatase (MI1PP), EC 3.1.3.25
   H2O + 1D-myo-inositol 1-phosphate(2-) => myo-inositol + phosphate  (cytosol)
   Genes: ERR1022366.contigs.RAST.CDS.1407
   Rhea 27673; KEGG R01185; MetaNetX MNXR101570

3. Myo-Inositol 3-Phosphatase (MI3PP), EC 3.1.3.25
   H2O + 1D-myo-inositol 3-phosphate(2-) => myo-inositol + phosphate  (cytosol)
   Genes: ERR1022366.contigs.RAST.CDS.1407
   Rhea 30742; KEGG R01187; MetaNetX MNXR101574

4. Myo-Inositol 4-Phosphatase (MI4PP), EC 3.1.3.25
   H2O + 1D-myo-inositol 4-phosphate(2-) => myo-inositol + phosphate  (cytosol)
   Genes: ERR1022366.contigs.RAST.CDS.1407
   Rhea 30738; KEGG R01186; MetaNetX MNXR101579

Genes: ERR1022366.contigs.RAST.CDS.979, ERR1022366.contigs.RAST.CDS.1407